# Flagellar assembly - Aerosticca soli
KEGG pathway rbd02040
Organism: Aerosticca soli (Prokaryotes > Bacteria > other Gammaproteobacteria > Aerosticca)
Projected from a reference pathway through KEGG orthologs, so not all of it need apply to this organism.
Only part of this genome's gene assignments is listed here.
Class: Cellular Processes > Cell motility

Genes
ALSL_2408: flagellar basal body P-ring formation protein FlgA [K02386]
ALSL_2406: flagellar basal-body rod protein FlgB [K02387]
ALSL_2405: flagellar basal-body rod protein FlgC [K02388]
ALSL_2404: flagellar basal-body rod modification protein FlgD [K02389]
ALSL_2403: flagellar hook protein FlgE [K02390]
ALSL_2402: flagellar basal-body rod protein FlgF [K02391]
ALSL_2401: flagellar basal-body rod protein FlgG [K02392]
ALSL_2400: flagellar L-ring protein FlgH [K02393]
ALSL_2399: flagellar P-ring protein FlgI [K02394]
ALSL_2398: peptidoglycan hydrolase FlgJ [K02395]
ALSL_2397: flagellar hook-associated protein 1 [K02396]
ALSL_2396: flagellar hook-associated protein 3 FlgL [K02397]
ALSL_2409: negative regulator of flagellin synthesis FlgM [K02398]
ALSL_2410: flagellar biosynthesis protein FlgN [K02399]
ALSL_0724: flagellar biosynthesis protein FlhA [K02400]
ALSL_0723: flagellar biosynthesis protein FlhB [K02401]
ALSL_0727: RNA polymerase sigma factor FliA [K02405]
ALSL_2142: flagellin [K02406]
ALSL_0704: flagellar hook-associated protein 2 [K02407]
ALSL_0709: flagellar hook-basal body complex protein FliE [K02408]
ALSL_0710: flagellar M-ring protein FliF [K02409]
ALSL_0711: flagellar motor switch protein FliG [K02410]
ALSL_0712: flagellar assembly protein FliH [K02411]
ALSL_0713: flagellum-specific ATP synthase FliI [K02412; EC 7.4.2.8]
ALSL_0714: flagellar protein FliJ [K02413]
ALSL_0715: flagellar hook-length control protein FliK [K02414]
ALSL_0716: flagellar protein FliL [K02415]
ALSL_0717: flagellar motor switch protein FliM [K02416]
ALSL_0718: flagellar motor switch protein FliN [K02417]
ALSL_0719: flagellar protein FliO/FliZ [K02418]
ALSL_0720: flagellar biosynthesis protein FliP [K02419]
ALSL_0721: flagellar biosynthesis protein FliQ [K02420]
ALSL_0722: flagellar biosynthesis protein FliR [K02421]
ALSL_0705: flagellar secretion chaperone FliS [K02422]
ALSL_0706: flagellar protein FliT [K02423]
ALSL_0731: flagellar motor rotation protein MotA [K02556]
ALSL_1413: flagellar motor rotation protein MotA [K02556]
ALSL_0732: flagellar motor rotation protein MotB [K02557]
ALSL_1412: flagellar motor rotation protein MotB [K02557]
ALSL_0157: RNA polymerase primary sigma factor [K03086]
ALSL_0829: RNA polymerase sigma-54 factor [K03092]
ALSL_0708: sigma-54 dependent transcriptional regulator, flagellar regulatory protein [K10941]
